Cobalamine/B12 biosynthesis in Muriicola soli MMS17-SY002

Genome GCF_004139715.1 (Bacteroidota); 1 of 24 orthologous groups present.

- PduO, Cob(II)alamin adenosyltransferase (COG2096; EC 2.5.1.17): EQY75_RS03565 (WP_129602942.1, 191 aa)
  (1) 2 cob(II)alamin + reduced [electron-transfer flavoprotein] + 2 ATP = 2 adenosylcob(III)alamin + 2 triphosphate + oxidized [electron-transfer flavoprotein] + 3 H(+). (2) 2 cob(II)yrinate a,c diamide + reduced [electron-transfer flavoprotein] + 2 ATP = 2 adenosylcob(III)yrinate a,c-diamide + 2 triphosphate + oxidized [electron-transfer flavoprotein] + 3 H(+)
Not found in this genome: CysG (COG0007), CobF (COG2243), CobJ (COG1010), CobM (COG2875), CobK (COG2099), CobL (COG2241), CobL (COG2242), CobH (COG2082), CobB (COG1797), CobN (COG1429), CobT2 (COG4547), BtuR (COG2109), CobQ (COG1492), CbiB (COG1270), CobY (COG2266), CobU (COG2087), CobS (COG0368), CbiK (COG4822), SirB (COG2138), CbiG (COG2073), CbiD (COG1903), CobT (COG2038), CbiZ (COG1865)
